EMBL GEMs Rickettsia bellii RML369 C: Glycerophospholipid metabolism
Organism: Rickettsia bellii RML369 C
97 reactions and 7 genes.
The model file names no subsystems; reactions are grouped by the subsystem or pathway that their identifiers have in BiGG, VMH, KEGG or MetaCyc, so a group may be only a fragment of its pathway.

- 2-Acyl-sn-glycero-3-phosphoethanolamine (n-C18:0) + ATP + Octadecanoate (n-C18:0) → AMP + Phosphatidylethanolamine (dioctadecanoyl, n-C18:0) + Diphosphate in the cytosol. 2-acyl-glycerophospho-ethanolamine acyltransferase (n-C18:0) (EC 2.3.1.40), encoded by WP_011477139.1.
- 2-Acyl-sn-glycero-3-phosphoethanolamine (n-C18:1) + ATP + Octadecenoate (n-C18:1) → AMP + Phosphatidylethanolamine (dioctadec-11-enoyl, n-C18:1) + Diphosphate in the cytosol. 2-acyl-glycerophospho-ethanolamine acyltransferase (n-C18:1), encoded by WP_011477139.1.
- 2-Acyl-sn-glycero-3-phosphoglycerol (n-C18:0) + ATP + Octadecanoate (n-C18:0) → AMP + Phosphatidylglycerol (dioctadecanoyl, n-C18:0) + Diphosphate in the cytosol. 2-acyl-glycerophospho-glycerol acyltransferase (n-C18:0), encoded by WP_011477139.1.
- 2-Acyl-sn-glycero-3-phosphoglycerol (n-C18:1) + ATP + Octadecenoate (n-C18:1) → AMP + Phosphatidylglycerol (dioctadec-11-enoyl, n-C18:1) + Diphosphate in the cytosol. 2-acyl-glycerophospho-glycerol acyltransferase (n-C18:1), encoded by WP_011477139.1.
- 1,2-Diacyl-sn-glycerol (didodecanoyl, n-C12:0) + ATP → ADP + H+ + 1,2-didodecanoyl-sn-glycerol 3-phosphate in the cytosol. Diacylglycerol kinase (n-C12:0), no gene assigned.
- CTP + H+ + 1,2-didodecanoyl-sn-glycerol 3-phosphate → CDP-1,2-didodecanoylglycerol + Diphosphate in the cytosol. CDP-diacylglycerol synthetase (n-C12:0) (EC 2.7.7.41), encoded by WP_011477414.1.
- CDP-1,2-didodecanoylglycerol + Glycerol 3-phosphate → CMP + H+ + Phosphatidylglycerophosphate (didodecanoyl, n-C12:0) in the cytosol. Phosphatidylglycerol synthase (n-C12:0) (EC 2.7.8.5), no gene assigned.
- H2O + Phosphatidylglycerophosphate (didodecanoyl, n-C12:0) → Phosphatidylglycerol (didodecanoyl, n-C12:0) + Phosphate in the cytosol. Phosphatidylglycerol phosphate phosphatase (n-C14:0) (EC 3.1.3.27), encoded by WP_011478059.1.
- 1,2-Diacyl-sn-glycerol (ditetradecanoyl, n-C14:0) + ATP → ADP + H+ + 1,2-ditetradecanoyl-sn-glycerol 3-phosphate in the cytosol. Diacylglycerol kinase (n-C14:0), no gene assigned.
- CTP + H+ + 1,2-ditetradecanoyl-sn-glycerol 3-phosphate → CDP-1,2-ditetradecanoylglycerol + Diphosphate in the cytosol. CDP-diacylglycerol synthetase (n-C14:0) (EC 2.7.7.41), encoded by WP_011477414.1.
- CDP-1,2-ditetradecanoylglycerol + Glycerol 3-phosphate → CMP + H+ + Phosphatidylglycerophosphate (ditetradecanoyl, n-C14:0) in the cytosol. Phosphatidylglycerol synthase (n-C14:0), no gene assigned.
- H2O + Phosphatidylglycerophosphate (ditetradecanoyl, n-C14:0) → Phosphatidylglycerol (ditetradecanoyl, n-C14:0) + Phosphate in the cytosol. Phosphatidylglycerol phosphate phosphatase (n-C14:0), encoded by WP_011478059.1.
- 1,2-Diacyl-sn-glycerol (ditetradec-7-enoyl, n-C14:1) + ATP → ADP + H+ + 1,2-ditetradec-7-enoyl-sn-glycerol 3-phosphate in the cytosol. Diacylglycerol kinase (n-C14:1), no gene assigned.
- CTP + H+ + 1,2-ditetradec-7-enoyl-sn-glycerol 3-phosphate → CDP-1,2-ditetradec-7-enoylglycerol + Diphosphate in the cytosol. CDP-diacylglycerol synthetase (n-C14:1) (EC 2.7.7.41), encoded by WP_011477414.1.
- CDP-1,2-ditetradec-7-enoylglycerol + Glycerol 3-phosphate → CMP + H+ + Phosphatidylglycerophosphate (ditetradec-7-enoyl, n-C14:1) in the cytosol. Phosphatidylglycerol synthase (n-C14:1), no gene assigned.
- H2O + Phosphatidylglycerophosphate (ditetradec-7-enoyl, n-C14:1) → Phosphatidylglycerol (ditetradec-7-enoyl, n-C14:1) + Phosphate in the cytosol. Phosphatidylglycerol phosphate phosphatase (n-C14:1), encoded by WP_011478059.1.
- 1,2-Diacyl-sn-glycerol (dihexadec-9-enoyl, n-C16:1) + ATP → ADP + H+ + 1,2-dihexadec-9-enoyl-sn-glycerol 3-phosphate in the cytosol. Diacylglycerol kinase (n-C16:1), no gene assigned.
- CTP + H+ + 1,2-dihexadec-9-enoyl-sn-glycerol 3-phosphate → CDP-1,2-dihexadec-9-enoylglycerol + Diphosphate in the cytosol. CDP-diacylglycerol synthetase (n-C16:1) (EC 2.7.7.41), encoded by WP_011477414.1.
- CDP-1,2-dihexadec-9-enoylglycerol + Glycerol 3-phosphate → CMP + H+ + Phosphatidylglycerophosphate (dihexadec-9-enoyl, n-C16:1) in the cytosol. Phosphatidylglycerol synthase (n-C16:1) (EC 2.7.8.5), no gene assigned.
- H2O + Phosphatidylglycerophosphate (dihexadec-9-enoyl, n-C16:1) → Phosphatidylglycerol (dihexadec-9-enoyl, n-C16:1) + Phosphate in the cytosol. Phosphatidylglycerol phosphate phosphatase (n-C16:1) (EC 3.1.3.27), encoded by WP_011478059.1.
- 2-Acyl-sn-glycero-3-phosphoglycerol (n-C12:0) + H2O → Dodecanoate (n-C12:0) + Glycerophosphoglycerol + H+ in the cytosol. Lysophospholipase L2 (2-acylglycerophosphoglycerol, n-C12:0), no gene assigned.
- 2-Acyl-sn-glycero-3-phosphoethanolamine (n-C12:0) + ATP + Dodecanoate (n-C12:0) → AMP + Phosphatidylethanolamine (didodecanoyl, n-C12:0) + Diphosphate in the cytosol. 2-acyl-glycerophospho-ethanolamine acyltransferase (n-C12:0), encoded by WP_011477139.1.
- 2-Acyl-sn-glycero-3-phosphoglycerol (n-C12:0) + ATP + Dodecanoate (n-C12:0) → AMP + Phosphatidylglycerol (didodecanoyl, n-C12:0) + Diphosphate in the cytosol. 2-acyl-glycerophospho-glycerol acyltransferase (n-C12:0), encoded by WP_011477139.1.
- Glycerophosphoglycerol + H2O → Glycerol + Glycerol 3-phosphate + H+ in the cytosol. Glycerophosphodiester phosphodiesterase (Glycerophosphoglycerol) (EC 3.1.4.46), no gene assigned.
- Dodecanoyl-ACP (n-C12:0ACP) + Glycerol 3-phosphate → 1-dodecanoyl-sn-glycerol 3-phosphate + Acyl carrier protein in the cytosol. Glycerol-3-phosphate acyltransferase (C12:0) (EC 2.3.1.15), no gene assigned.
- 1-dodecanoyl-sn-glycerol 3-phosphate + Dodecanoyl-ACP (n-C12:0ACP) → Acyl carrier protein + 1,2-didodecanoyl-sn-glycerol 3-phosphate in the cytosol. 1-tetradecanoyl-sn-glycerol 3-phosphate O-acyltransferase (n-C12:0) (EC 2.3.1.51), no gene assigned.
- Glycerol 3-phosphate + Myristoyl-ACP (n-C14:0ACP) → 1-tetradecanoyl-sn-glycerol 3-phosphate + Acyl carrier protein in the cytosol. Glycerol-3-phosphate acyltransferase (C14:0) (EC 2.3.1.15), no gene assigned.
- 1-tetradecanoyl-sn-glycerol 3-phosphate + Myristoyl-ACP (n-C14:0ACP) → Acyl carrier protein + 1,2-ditetradecanoyl-sn-glycerol 3-phosphate in the cytosol. 1-tetradecanoyl-sn-glycerol 3-phosphate O-acyltransferase (n-C14:0) (EC 2.3.1.51), no gene assigned.
- Glycerol 3-phosphate + Cis-tetradec-7-enoyl-[acyl-carrier protein] (n-C14:1) → 1-tetradec-7-enoyl-sn-glycerol 3-phosphate + Acyl carrier protein in the cytosol. Glycerol-3-phosphate acyltransferase (C14:1) (EC 2.3.1.15), no gene assigned.
- 1-tetradec-7-enoyl-sn-glycerol 3-phosphate + Cis-tetradec-7-enoyl-[acyl-carrier protein] (n-C14:1) → Acyl carrier protein + 1,2-ditetradec-7-enoyl-sn-glycerol 3-phosphate in the cytosol. 1-tetradec-7-enoyl-sn-glycerol 3-phosphate O-acyltransferase (n-C14:1) (EC 2.3.1.51), no gene assigned.
- Glycerol 3-phosphate + Palmitoyl-ACP (n-C16:0ACP) → 1-hexadecanoyl-sn-glycerol 3-phosphate + Acyl carrier protein in the cytosol. Glycerol-3-phosphate acyltransferase (C16:0) (EC 2.3.1.15), no gene assigned.
- 1-hexadecanoyl-sn-glycerol 3-phosphate + Palmitoyl-ACP (n-C16:0ACP) → Acyl carrier protein + 1,2-dihexadecanoyl-sn-glycerol 3-phosphate in the cytosol. 1-hexadecanoyl-sn-glycerol 3-phosphate O-acyltransferase (n-C16:0) (EC 2.3.1.51), encoded by WP_011477457.1.
- CTP + H+ + 1,2-dihexadecanoyl-sn-glycerol 3-phosphate → CDP-1,2-dihexadecanoylglycerol + Diphosphate in the cytosol. CDP-diacylglycerol synthetase (n-C16:0) (EC 2.7.7.41), encoded by WP_011477414.1.
- CDP-1,2-dihexadecanoylglycerol + Glycerol 3-phosphate → CMP + H+ + Phosphatidylglycerophosphate (dihexadecanoyl, n-C16:0) in the cytosol. Phosphatidylglycerol synthase (n-C16:0) (EC 2.7.8.5), no gene assigned.
- H2O + Phosphatidylglycerophosphate (dihexadecanoyl, n-C16:0) → Phosphatidylglycerol (dihexadecanoyl, n-C16:0) + Phosphate in the cytosol. Phosphatidylglycerol phosphate phosphatase (n-C16:0) (EC 3.1.3.27), encoded by WP_011478059.1.
- CDP-1,2-dihexadecanoylglycerol + L-Serine → CMP + H+ + Phosphatidylserine (dihexadecanoyl, n-C16:0) in the cytosol. Phosphatidylserine syntase (n-C16:0) (EC 2.7.8.8), encoded by WP_011477629.1.
- H+ + Phosphatidylserine (dihexadecanoyl, n-C16:0) → CO2 + Phosphatidylethanolamine (dihexadecanoyl, n-C16:0) in the cytosol. Phosphatidylserine decarboxylase (n-C16:0) (EC 4.1.1.65), encoded by WP_011477630.1.
- Glycerol 3-phosphate + Cis-hexadec-9-enoyl-[acyl-carrier protein] (n-C16:1) → 1-hexadec-9-enoyl-sn-glycerol 3-phosphate + Acyl carrier protein in the cytosol. Glycerol-3-phosphate acyltransferase (C16:1) (EC 2.3.1.15), no gene assigned.
- 1-hexadec-9-enoyl-sn-glycerol 3-phosphate + Cis-hexadec-9-enoyl-[acyl-carrier protein] (n-C16:1) → Acyl carrier protein + 1,2-dihexadec-9-enoyl-sn-glycerol 3-phosphate in the cytosol. 1-hexadec-7-enoyl-sn-glycerol 3-phosphate O-acyltransferase (n-C16:1) (EC 2.3.1.51), no gene assigned.
- Glycerol 3-phosphate + Octadecanoyl-ACP (n-C18:0ACP) → 1-octadecanoyl-sn-glycerol 3-phosphate + Acyl carrier protein in the cytosol. Glycerol-3-phosphate acyltransferase (C18:0) (EC 2.3.1.15), no gene assigned.
- 1-octadecanoyl-sn-glycerol 3-phosphate + Octadecanoyl-ACP (n-C18:0ACP) → Acyl carrier protein + 1,2-dioctadecanoyl-sn-glycerol 3-phosphate in the cytosol. 1-octadecanoyl-sn-glycerol 3-phosphate O-acyltransferase (n-C18:0) (EC 2.3.1.51), no gene assigned.
- CTP + H+ + 1,2-dioctadecanoyl-sn-glycerol 3-phosphate → CDP-1,2-dioctadecanoylglycerol + Diphosphate in the cytosol. CDP-diacylglycerol synthetase (n-C18:0) (EC 2.7.7.41), encoded by WP_011477414.1.
- CDP-1,2-dioctadecanoylglycerol + Glycerol 3-phosphate → CMP + H+ + Phosphatidylglycerophosphate (dioctadecanoyl, n-C18:0) in the cytosol. Phosphatidylglycerol synthase (n-C18:0) (EC 2.7.8.5), no gene assigned.
- CDP-1,2-dioctadecanoylglycerol + L-Serine → CMP + H+ + Phosphatidylserine (dioctadecanoyl, n-C18:0) in the cytosol. Phosphatidylserine syntase (n-C18:0) (EC 2.7.8.8), encoded by WP_011477629.1.
- H+ + Phosphatidylserine (dioctadecanoyl, n-C18:0) → CO2 + Phosphatidylethanolamine (dioctadecanoyl, n-C18:0) in the cytosol. Phosphatidylserine decarboxylase (n-C18:0) (EC 4.1.1.65), encoded by WP_011477630.1.
- Glycerol 3-phosphate + Cis-octadec-11-enoyl-[acyl-carrier protein] (n-C18:1) → 1-octadec-11-enoyl-sn-glycerol 3-phosphate + Acyl carrier protein in the cytosol. Glycerol-3-phosphate acyltransferase (C18:1) (EC 2.3.1.15), no gene assigned.
- 1-octadec-11-enoyl-sn-glycerol 3-phosphate + Cis-octadec-11-enoyl-[acyl-carrier protein] (n-C18:1) → Acyl carrier protein + 1,2-dioctadec-11-enoyl-sn-glycerol 3-phosphate in the cytosol. 1-octadec-7-enoyl-sn-glycerol 3-phosphate O-acyltransferase (n-C18:1) (EC 2.3.1.51), no gene assigned.
- CTP + H+ + 1,2-dioctadec-11-enoyl-sn-glycerol 3-phosphate → CDP-1,2-dioctadec-11-enoylglycerol + Diphosphate in the cytosol. CDP-diacylglycerol synthetase (n-C18:1) (EC 2.7.7.41), encoded by WP_011477414.1.
- CDP-1,2-dioctadec-11-enoylglycerol + Glycerol 3-phosphate → CMP + H+ + Phosphatidylglycerophosphate (dioctadec-11-enoyl, n-C18:1) in the cytosol. Phosphatidylglycerol synthase (n-C18:1) (EC 2.7.8.5), no gene assigned.
- Glycerol 3-phosphate + NAD+ ⇌ Dihydroxyacetone phosphate + H+ + NADH in the cytosol. Glycerol-3-phosphate dehydrogenase (NAD) (EC 1.1.1.94), encoded by WP_011477882.1.
- 2-Acyl-sn-glycero-3-phosphoglycerol (n-C14:0) + H2O → Glycerophosphoglycerol + H+ + Tetradecanoate (n-C14:0) in the cytosol. Lysophospholipase L2 (2-acylglycerophosphoglycerol, n-C14:0), no gene assigned.
- 2-Acyl-sn-glycero-3-phosphoethanolamine (n-C14:0) + ATP + Tetradecanoate (n-C14:0) → AMP + Phosphatidylethanolamine (ditetradecanoyl, n-C14:0) + Diphosphate in the cytosol. 2-acyl-glycerophospho-ethanolamine acyltransferase (n-C14:0), encoded by WP_011477139.1.
- 2-Acyl-sn-glycero-3-phosphoglycerol (n-C14:0) + ATP + Tetradecanoate (n-C14:0) → AMP + Phosphatidylglycerol (ditetradecanoyl, n-C14:0) + Diphosphate in the cytosol. 2-acyl-glycerophospho-glycerol acyltransferase (n-C14:0), encoded by WP_011477139.1.
- 2-Acyl-sn-glycero-3-phosphoglycerol (n-C14:1) + H2O → Glycerophosphoglycerol + H+ + Tetradecenoate (n-C14:1) in the cytosol. Lysophospholipase L2 (2-acylglycerophosphoglycerol, n-C14:1), no gene assigned.
- 2-Acyl-sn-glycero-3-phosphoethanolamine (n-C14:1) + ATP + Tetradecenoate (n-C14:1) → AMP + Phosphatidylethanolamine (ditetradec-7-enoyl, n-C14:1) + Diphosphate in the cytosol. 2-acyl-glycerophospho-ethanolamine acyltransferase (n-C14:1), encoded by WP_011477139.1.
- 2-Acyl-sn-glycero-3-phosphoglycerol (n-C14:1) + ATP + Tetradecenoate (n-C14:1) → AMP + Phosphatidylglycerol (ditetradec-7-enoyl, n-C14:1) + Diphosphate in the cytosol. 2-acyl-glycerophospho-glycerol acyltransferase (n-C14:1), encoded by WP_011477139.1.
- 2-Acyl-sn-glycero-3-phosphoglycerol (n-C16:0) + H2O → Glycerophosphoglycerol + H+ + Hexadecanoate (n-C16:0) in the cytosol. Lysophospholipase L2 (2-acylglycerophosphoglycerol, n-C16:0), no gene assigned.
- 2-Acyl-sn-glycero-3-phosphoethanolamine (n-C16:0) + ATP + Hexadecanoate (n-C16:0) → AMP + Phosphatidylethanolamine (dihexadecanoyl, n-C16:0) + Diphosphate in the cytosol. 2-acyl-glycerophospho-ethanolamine acyltransferase (n-C16:0) (EC 2.3.1.40), encoded by WP_011477139.1.
- 2-Acyl-sn-glycero-3-phosphoglycerol (n-C16:0) + ATP + Hexadecanoate (n-C16:0) → AMP + Phosphatidylglycerol (dihexadecanoyl, n-C16:0) + Diphosphate in the cytosol. 2-acyl-glycerophospho-glycerol acyltransferase (n-C16:0), encoded by WP_011477139.1.
- 2-Acyl-sn-glycero-3-phosphoglycerol (n-C16:1) + H2O → Glycerophosphoglycerol + H+ + Hexadecenoate (n-C16:1) in the cytosol. Lysophospholipase L2 (2-acylglycerophosphoglycerol, n-C16:1), no gene assigned.
- 2-Acyl-sn-glycero-3-phosphoethanolamine (n-C16:1) + ATP + Hexadecenoate (n-C16:1) → AMP + Phosphatidylethanolamine (dihexadec-9enoyl, n-C16:1) + Diphosphate in the cytosol. 2-acyl-glycerophospho-ethanolamine acyltransferase (n-C16:1), encoded by WP_011477139.1.
- 2-Acyl-sn-glycero-3-phosphoglycerol (n-C16:1) + ATP + Hexadecenoate (n-C16:1) → AMP + Phosphatidylglycerol (dihexadec-9-enoyl, n-C16:1) + Diphosphate in the cytosol. 2-acyl-glycerophospho-glycerol acyltransferase (n-C16:1), encoded by WP_011477139.1.
- H2O + 1,2-didodecanoyl-sn-glycerol 3-phosphate → 1,2-Diacyl-sn-glycerol (didodecanoyl, n-C12:0) + Phosphate in the periplasm. Phosphatidate phosphatase (periplasmic, n-C12:0), no gene assigned.
- H2O + 1,2-ditetradecanoyl-sn-glycerol 3-phosphate → 1,2-Diacyl-sn-glycerol (ditetradecanoyl, n-C14:0) + Phosphate in the periplasm. Phosphatidate phosphatase (periplasmic, n-C14:0), no gene assigned.
- H2O + 1,2-ditetradec-7-enoyl-sn-glycerol 3-phosphate → 1,2-Diacyl-sn-glycerol (ditetradec-7-enoyl, n-C14:1) + Phosphate in the periplasm. Phosphatidate phosphatase (periplasmic, n-C14:1), no gene assigned.
- H2O + 1,2-dihexadec-9-enoyl-sn-glycerol 3-phosphate → 1,2-Diacyl-sn-glycerol (dihexadec-9-enoyl, n-C16:1) + Phosphate in the periplasm. Phosphatidate phosphatase (periplasmic, n-C16:1), no gene assigned.
- H2O + Phosphatidylglycerophosphate (didodecanoyl, n-C12:0) → Phosphatidylglycerol (didodecanoyl, n-C12:0) + Phosphate in the periplasm. Phosphatidylglycerol phosphate phosphatase (periplasm, n-C14:0) (EC 3.1.3.27), encoded by WP_011478059.1.
- H2O + Phosphatidylglycerol (didodecanoyl, n-C12:0) → 2-Acyl-sn-glycero-3-phosphoglycerol (n-C12:0) + Dodecanoate (n-C12:0) + H+ in the periplasm. Phospholipase A1 (phosphatidylglycerol, n-C12:0) (periplasm), no gene assigned.
- H2O + Phosphatidylglycerophosphate (ditetradecanoyl, n-C14:0) → Phosphatidylglycerol (ditetradecanoyl, n-C14:0) + Phosphate in the periplasm. Phosphatidylglycerol phosphate phosphatase (periplasm, n-C14:0), encoded by WP_011478059.1.
- H2O + Phosphatidylglycerol (ditetradecanoyl, n-C14:0) → 2-Acyl-sn-glycero-3-phosphoglycerol (n-C14:0) + H+ + Tetradecanoate (n-C14:0) in the periplasm. Phospholipase A1 (phosphatidylglycerol, n-C14:0) (periplasm), no gene assigned.
- H2O + Phosphatidylglycerophosphate (ditetradec-7-enoyl, n-C14:1) → Phosphatidylglycerol (ditetradec-7-enoyl, n-C14:1) + Phosphate in the periplasm. Phosphatidylglycerol phosphate phosphatase (periplasm, n-C14:1), encoded by WP_011478059.1.
- H2O + Phosphatidylglycerol (ditetradec-7-enoyl, n-C14:1) → 2-Acyl-sn-glycero-3-phosphoglycerol (n-C14:1) + H+ + Tetradecenoate (n-C14:1) in the periplasm. Phospholipase A1 (phosphatidylglycerol, n-C14:1) (periplasm), no gene assigned.
- H2O + Phosphatidylglycerophosphate (dihexadecanoyl, n-C16:0) → Phosphatidylglycerol (dihexadecanoyl, n-C16:0) + Phosphate in the periplasm. Phosphatidylglycerol phosphate phosphatase (periplasm, n-C16:0) (EC 3.1.3.27), encoded by WP_011478059.1.
- H2O + Phosphatidylglycerol (dihexadecanoyl, n-C16:0) → 2-Acyl-sn-glycero-3-phosphoglycerol (n-C16:0) + H+ + Hexadecanoate (n-C16:0) in the periplasm. Phospholipase A1 (phosphatidylglycerol, n-C16:0) (periplasm), no gene assigned.
- H2O + Phosphatidylglycerophosphate (dihexadec-9-enoyl, n-C16:1) → Phosphatidylglycerol (dihexadec-9-enoyl, n-C16:1) + Phosphate in the periplasm. Phosphatidylglycerol phosphate phosphatase (periplasm, n-C16:1) (EC 3.1.3.27), encoded by WP_011478059.1.
- H2O + Phosphatidylglycerol (dihexadec-9-enoyl, n-C16:1) → 2-Acyl-sn-glycero-3-phosphoglycerol (n-C16:1) + H+ + Hexadecenoate (n-C16:1) in the periplasm. Phospholipase A1 (phosphatidylglycerol, n-C16:1) (periplasm), no gene assigned.
- H2O + Phosphatidylglycerophosphate (dioctadecanoyl, n-C18:0) → Phosphatidylglycerol (dioctadecanoyl, n-C18:0) + Phosphate in the periplasm. Phosphatidylglycerol phosphate phosphatase (periplasm, n-C18:0) (EC 3.1.3.27), encoded by WP_011478059.1.
- H2O + Phosphatidylglycerol (dioctadecanoyl, n-C18:0) → 2-Acyl-sn-glycero-3-phosphoglycerol (n-C18:0) + H+ + Octadecanoate (n-C18:0) in the periplasm. Phospholipase A1 (phosphatidylglycerol, n-C18:0) (periplasm), no gene assigned.
- H2O + Phosphatidylglycerol (dioctadecanoyl, n-C18:0) → 1-Acyl-sn-glycero-3-phosphoglycerol (n-C18:0) + H+ + Octadecanoate (n-C18:0) in the periplasm. Phospholipase A2 (phosphatidylglycerol, n-C18:0) (periplasm), no gene assigned.
- 1-Acyl-sn-glycero-3-phosphoglycerol (n-C18:0) + H2O → Glycerophosphoglycerol + H+ + Octadecanoate (n-C18:0) in the periplasm. Lysophospholipase L1 (2-acylglycerophosphoglycerol, n-C18:0) (periplasm), no gene assigned.
- H2O + Phosphatidylglycerophosphate (dioctadec-11-enoyl, n-C18:1) → Phosphatidylglycerol (dioctadec-11-enoyl, n-C18:1) + Phosphate in the periplasm. Phosphatidylglycerol phosphate phosphatase (periplasm, n-C18:1) (EC 3.1.3.27), encoded by WP_011478059.1.
- 2 Phosphatidylglycerol (dioctadec-11-enoyl, n-C18:1) ⇌ Cardiolipin (tetraoctadec-11-enoyl, n-C18:1) + Glycerol in the periplasm. Cardiolipin synthase (periplasmic, n-C18:1), no gene assigned.
- Cardiolipin (tetraoctadec-11-enoyl, n-C18:1) + H2O → H+ + 1,2-dioctadec-11-enoyl-sn-glycerol 3-phosphate + Phosphatidylglycerol (dioctadec-11-enoyl, n-C18:1) in the periplasm. Cardiolipin hydrolase (periplasm, n-C18:1), no gene assigned.
- H2O + 1,2-dioctadec-11-enoyl-sn-glycerol 3-phosphate → 1-octadec-11-enoyl-sn-glycerol 3-phosphate + H+ + Octadecenoate (n-C18:1) in the periplasm. Phospholipase A2 (phosphatidate, n-C18:1) (periplasm), no gene assigned.
- 1-octadec-11-enoyl-sn-glycerol 3-phosphate + H2O → Glycerol 3-phosphate + H+ + Octadecenoate (n-C18:1) in the periplasm. Lysophospholipase L1 (2-acylglycerophosphotidate, n-C18:1) (periplasm), no gene assigned.
- H2O + Phosphatidylglycerol (dioctadec-11-enoyl, n-C18:1) → 2-Acyl-sn-glycero-3-phosphoglycerol (n-C18:1) + H+ + Octadecenoate (n-C18:1) in the periplasm. Phospholipase A1 (phosphatidylglycerol, n-C18:1) (periplasm), no gene assigned.
- H2O + Phosphatidylglycerol (dioctadec-11-enoyl, n-C18:1) → 1-Acyl-sn-glycero-3-phosphoglycerol (n-C18:1) + H+ + Octadecenoate (n-C18:1) in the periplasm. Phospholipase A2 (phosphatidylglycerol, n-C18:1) (periplasm), no gene assigned.
- 1-Acyl-sn-glycero-3-phosphoglycerol (n-C18:1) + H2O → Glycerophosphoglycerol + H+ + Octadecenoate (n-C18:1) in the periplasm. Lysophospholipase L1 (2-acylglycerophosphoglycerol, n-C18:1) (periplasm), no gene assigned.
- H2O + Phosphatidylethanolamine (didodecanoyl, n-C12:0) → 2-Acyl-sn-glycero-3-phosphoethanolamine (n-C12:0) + Dodecanoate (n-C12:0) + H+ in the periplasm. Phospholipase A1 (phosphatidylethanolamine, n-C12:0) (periplasm), no gene assigned.
- H2O + Phosphatidylethanolamine (ditetradecanoyl, n-C14:0) → 2-Acyl-sn-glycero-3-phosphoethanolamine (n-C14:0) + H+ + Tetradecanoate (n-C14:0) in the periplasm. Phospholipase A1 (phosphatidylethanolamine, n-C14:0) (periplasm), no gene assigned.
- H2O + Phosphatidylethanolamine (ditetradec-7-enoyl, n-C14:1) → 2-Acyl-sn-glycero-3-phosphoethanolamine (n-C14:1) + H+ + Tetradecenoate (n-C14:1) in the periplasm. Phospholipase A1 (phosphatidylethanolamine, n-C14:1) (periplasm), no gene assigned.
- H2O + Phosphatidylethanolamine (dihexadec-9enoyl, n-C16:1) → 2-Acyl-sn-glycero-3-phosphoethanolamine (n-C16:1) + H+ + Hexadecenoate (n-C16:1) in the periplasm. Phospholipase A1 (phosphatidylethanolamine, n-C16:1) (periplasm), no gene assigned.
- H2O + Phosphatidylethanolamine (dioctadec-11-enoyl, n-C18:1) → 2-Acyl-sn-glycero-3-phosphoethanolamine (n-C18:1) + H+ + Octadecenoate (n-C18:1) in the periplasm. Phospholipase A1 (phosphatidylethanolamine, n-C18:1) (periplasm), no gene assigned.
- H2O + Phosphatidylethanolamine (dihexadecanoyl, n-C16:0) → 1-Acyl-sn-glycero-3-phosphoethanolamine (n-C16:0) + H+ + Hexadecanoate (n-C16:0) in the periplasm. Phospholipase A2 (phosphatidylethanolamine, n-C16:0) (periplasm), no gene assigned.
- 1-Acyl-sn-glycero-3-phosphoethanolamine (n-C16:0) + H2O → Sn-Glycero-3-phosphoethanolamine + H+ + Hexadecanoate (n-C16:0) in the periplasm. Lysophospholipase L1 (2-acylglycerophosphoethanolamine, n-C16:0) (periplasm), no gene assigned.
- H2O + Phosphatidylethanolamine (dioctadecanoyl, n-C18:0) → 1-Acyl-sn-glycero-3-phosphoethanolamine (n-C18:0) + H+ + Octadecanoate (n-C18:0) in the periplasm. Phospholipase A2 (phosphatidylethanolamine, n-C18:0) (periplasm), no gene assigned.
- 1-Acyl-sn-glycero-3-phosphoethanolamine (n-C18:0) + H2O → Sn-Glycero-3-phosphoethanolamine + H+ + Octadecanoate (n-C18:0) in the periplasm. Lysophospholipase L1 (2-acylglycerophosphoethanolamine, n-C18:0) (periplasm), no gene assigned.

Genes: WP_011477139.1, WP_011477457.1, WP_011477414.1, WP_011477882.1, WP_011478059.1, WP_011477630.1, WP_011477629.1